Organism: Zea mays
Source: MapMan bin assignment (MapMan store resource 537)

Genes assigned to this bin (2):
- LOC100193118 (uncharacterized LOC100193118)
- LOC103630659 (uncharacterized LOC103630659)

MapMan bin: RNA processing > organelle machinery > RNA homeostasis > plastidial mRNA stabilisation > mRNA chaperone (RLSB/BSF)
Identifier: 16.6.3.3.10
Parent bin: RNA processing > organelle machinery > RNA homeostasis > plastidial mRNA stabilisation
